MapMan bin: Phytohormone action > gibberellin > biosynthesis > gibberellin 20-oxidase
Species: Solanum lycopersicum
Database: MapMan bin assignment (MapMan store resource 539)
Identifier: 11.6.1.5
Parent bin: Phytohormone action > gibberellin > biosynthesis

Genes assigned to this bin (7):
- 20ox-2 (gibberellin 20-oxidase-2)
- 20ox-3 (gibberellin 20-oxidase-3)
- GA20ox1 (gibberellin 20-oxidase-1)
- LOC101254497 (gibberellin 20 oxidase 2-like)
- Solyc01g093980
- Solyc09g009105
- Solyc11g013353
